Organism: Paucilactobacillus suebicus DSM 5007 = KCTC 3549. Proteins placed by automatic annotation (unreviewed entries).

Sub-pathway: phosphatidylglycerol from CDP-diacylglycerol
Step 1 of 2: CDP-diacylglycerol--glycerol-3-phosphate 1-phosphatidyltransferase (EC 2.7.8.5). Genes: FD16_GL000037 (A0A0R1W6M0)
  a CDP-1,2-diacyl-sn-glycerol + sn-glycerol 3-phosphate = a 1,2-diacyl-sn-glycero-3-phospho-(1'-sn-glycero-3'-phosphate) + CMP + H(+) [RHEA:12593]

Pathway: phosphatidylglycerol biosynthesis (phospholipid metabolism) in Paucilactobacillus suebicus DSM 5007 = KCTC 3549.
